AMP biosynthesis via salvage pathway in Pseudomonas mucidolens

Class: Purine metabolism. Proteins placed by automatic annotation (unreviewed entries).

Sub-pathway: AMP from ADP
Step 1 of 1: adenylate kinase (EC 2.7.4.3). Genes: adk (SAMN05216202_3455, A0A1H2NDI6)
  AMP + ATP = 2 ADP [RHEA:12973]

Sub-pathway: AMP from adenine
Step 1 of 1: adenine phosphoribosyltransferase (EC 2.4.2.7). Genes: apt (SAMN05216202_2957, A0A1H2N425)
  AMP + diphosphate = 5-phospho-alpha-D-ribose 1-diphosphate + adenine [RHEA:16609]
